A KEGG organism pathway
Organism: Nicoliella spurrieriana (Prokaryotes > Bacteria > Bacilli > Nicoliella)
Derived from the reference map by orthology, which does not show that the pathway is active here.

Reactions
UDP-N-acetyl-alpha-D-glucosamine <=> UDP-N-acetyl-D-mannosamine (R00420, EC 5.1.3.14). Catalysed by UDP-N-acetylglucosamine 2-epimerase (non-hydrolysing): wecB (MOO44_05680).
D-Glucose 1-phosphate <=> UDP-glucose. UTP + D-Glucose 1-phosphate <=> Diphosphate + UDP-glucose (R00289, EC 2.7.7.9). Catalysed by UTP--glucose-1-phosphate uridylyltransferase: galU (MOO44_02035).
N-Acetyl-alpha-D-glucosamine 1-phosphate => UDP-N-acetyl-alpha-D-glucosamine. UTP + N-Acetyl-alpha-D-glucosamine 1-phosphate <=> Diphosphate + UDP-N-acetyl-alpha-D-glucosamine (R00416, EC 2.7.7.23). Catalysed by bifunctional UDP-N-acetylglucosamine pyrophosphorylase / glucosamine-1-phosphate N-acetyltransferase: glmU (MOO44_02570).

Other genes on the map
galE (MOO44_04650): UDP-glucose 4-epimerase GalE [K01784; EC 5.1.3.2]

This pathway is O-Antigen nucleotide sugar biosynthesis - Nicoliella spurrieriana.
KEGG pathway lbe00541
Class: Metabolism > Glycan biosynthesis and metabolism
